Tricarboxylic acid cycle in Phenylobacterium parvum

Class: Carbohydrate metabolism. Proteins placed by automatic annotation (unreviewed entries).

Sub-pathway: isocitrate from oxaloacetate
Step 1 of 2: citrate synthase (unknown stereospecificity) (EC 2.3.3.16); citrate (Si)-synthase (EC 2.3.3.1). Genes: HYN04_11940 (A0A2Z3HU63), gltA (HYN04_06920, A0A2Z3HVX0)
  oxaloacetate + acetyl-CoA + H2O = citrate + CoA + H(+) [RHEA:16845]
Step 2 of 2: aconitate hydratase (EC 4.2.1.3); 2-methylisocitrate dehydratase (EC 4.2.1.99). Genes: acnA (HYN04_00460, A0A2Z3HYT4)
  citrate = D-threo-isocitrate [RHEA:10336]
  (2S,3R)-3-hydroxybutane-1,2,3-tricarboxylate = 2-methyl-cis-aconitate + H2O [RHEA:17941]

Sub-pathway: succinate from succinyl-CoA (ligase route)
Step 1 of 1: succinate--CoA ligase (ADP-forming) (EC 6.2.1.5); succinate--CoA ligase (GDP-forming) (EC 6.2.1.4). Genes: sucD (HYN04_11890, A0A2Z3HRC4)
  succinate + ATP + CoA = succinyl-CoA + ADP + phosphate [RHEA:17661]
  GTP + succinate + CoA = succinyl-CoA + GDP + phosphate [RHEA:22120]
Step 1 of 1: succinate--CoA ligase (ADP-forming) (EC 6.2.1.5); succinate--CoA ligase (GDP-forming) (EC 6.2.1.4); malate--CoA ligase (EC 6.2.1.9). Genes: sucC (HYN04_11895, A0A2Z3I3Y3)
  succinate + ATP + CoA = succinyl-CoA + ADP + phosphate [RHEA:17661]
  GTP + succinate + CoA = succinyl-CoA + GDP + phosphate [RHEA:22120]
  (S)-malate + ATP + CoA = (S)-malyl-CoA + ADP + phosphate [RHEA:26193]

Sub-pathway: fumarate from succinate (eukaryal route)
Step 1 of 1: succinate dehydrogenase (EC 1.3.5.1). Genes: HYN04_00685 (A0A2Z3HSQ6), HYN04_00680 (A0A2Z3HSU6)
  a quinone + succinate = fumarate + a quinol [RHEA:40523]

Sub-pathway: (S)-malate from fumarate
Step 1 of 1: fumarate hydratase (EC 4.2.1.2). Genes: fumC (HYN04_03690, A0A2Z3I0J9)
  (S)-malate = fumarate + H2O [RHEA:12460]

Not placed at a step:
Other members. Genes: sdhD (HYN04_00675, A0A2Z3HUM9), HYN04_11935 (A0A2Z3I4E3)
